# Protein homeostasis > ubiquitin-proteasome system > ubiquitin-fold protein conjugation > ubiquitin conjugation (ubiquitylation) > ubiquitin-ligase E3 activities > U-Box E3 ligase activities > group-III ligase

Organism: Trifolium pratense
Source: MapMan bin assignment (PLAZA 5.0)

Genes assigned to this bin (18):
TPR.G31591, TPR.G34494, TPR.G2809, TPR.G2818, TPR.G37415, TPR.G4208, TPR.G39987, TPR.G39226, TPR.G9991, TPR.G836, TPR.G2819, TPR.G31293, TPR.G4205, TPR.G24056, TPR.G13080, TPR.G8673, TPR.G26662, TPR.G9330

Identifier: 19.2.2.1.4.2.2
Parent bin: Protein homeostasis > ubiquitin-proteasome system > ubiquitin-fold protein conjugation > ubiquitin conjugation (ubiquitylation) > ubiquitin-ligase E3 activities > U-Box E3 ligase activities
